Pathway: Riboflavin metabolism - Sphingopyxis granuli
KEGG pathway sgi00740
Organism: Sphingopyxis granuli (Prokaryotes > Bacteria > Alphaproteobacteria > Sphingopyxis)
Genes are placed on KEGG's reference pathway by orthology. The organism may not use every step.
Class: Metabolism > Metabolism of cofactors and vitamins

[Riboflavin biosynthesis, plants and bacteria, GTP => riboflavin/FMN/FAD (module M00125, partly present)]
1) GTP => 2,5-Diamino-6-(5-phospho-D-ribosylamino)pyrimidin-4(3H)-one. GTP + 4 H2O <=> Formate + 2,5-Diamino-6-(5-phospho-D-ribosylamino)pyrimidin-4(3H)-one + 2 Orthophosphate (R00425, EC 3.5.4.25). Catalysed by GTP cyclohydrolase II: ribA (SGRAN_3894); 3,4-dihydroxy 2-butanone 4-phosphate synthase / GTP cyclohydrolase II: ribB (SGRAN_0376), ribB2 (SGRAN_3244).
2) 2,5-Diamino-6-(5-phospho-D-ribosylamino)pyrimidin-4(3H)-one => 5-Amino-6-(5'-phosphoribosylamino)uracil. 2,5-Diamino-6-(5-phospho-D-ribosylamino)pyrimidin-4(3H)-one + H2O <=> 5-Amino-6-(5'-phosphoribosylamino)uracil + Ammonia (R03459, EC 3.5.4.26). Catalysed by diaminohydroxyphosphoribosylaminopyrimidine deaminase / 5-amino-6-(5-phosphoribosylamino)uracil reductase: ribD (SGRAN_0365).
3) 5-Amino-6-(5'-phosphoribosylamino)uracil => 5-Amino-6-(5'-phospho-D-ribitylamino)uracil. 5-Amino-6-(5'-phospho-D-ribitylamino)uracil + NADP+ <=> 5-Amino-6-(5'-phosphoribosylamino)uracil + NADPH + H+ (R03458, EC 1.1.1.193). Catalysed by diaminohydroxyphosphoribosylaminopyrimidine deaminase / 5-amino-6-(5-phosphoribosylamino)uracil reductase: ribD.
4) 5-Amino-6-(5'-phospho-D-ribitylamino)uracil => 5-Amino-6-(1-D-ribitylamino)uracil. Reaction R07280. No gene is listed for this step.
5) New starting compound: D-Ribulose 5-phosphate => L-3,4-Dihydroxybutan-2-one 4-phosphate. D-Ribulose 5-phosphate <=> L-3,4-Dihydroxybutan-2-one 4-phosphate + Formate (R07281, EC 4.1.99.12). Catalysed by 3,4-dihydroxy 2-butanone 4-phosphate synthase / GTP cyclohydrolase II: ribB, ribB2.
6) 5-Amino-6-(1-D-ribitylamino)uracil + L-3,4-Dihydroxybutan-2-one 4-phosphate => 6,7-Dimethyl-8-(D-ribityl)lumazine. 5-Amino-6-(1-D-ribitylamino)uracil + L-3,4-Dihydroxybutan-2-one 4-phosphate <=> 6,7-Dimethyl-8-(D-ribityl)lumazine + 2 H2O + Orthophosphate (R04457, EC 2.5.1.78). Catalysed by 6,7-dimethyl-8-ribityllumazine synthase: ribH (SGRAN_0375).
7) 6,7-Dimethyl-8-(D-ribityl)lumazine => Riboflavin. 2 6,7-Dimethyl-8-(D-ribityl)lumazine <=> Riboflavin + 5-Amino-6-(1-D-ribitylamino)uracil (R00066, EC 2.5.1.9). Catalysed by riboflavin synthase: ribE (SGRAN_0366).
8) Riboflavin => FMN. ATP + Riboflavin <=> ADP + FMN (R00549, EC 2.7.1.26). Catalysed by riboflavin kinase / FMN adenylyltransferase: ribF (SGRAN_3907).
9) FMN => FAD. ATP + FMN <=> Diphosphate + FAD (R00161, EC 2.7.7.2). Catalysed by riboflavin kinase / FMN adenylyltransferase: ribF.

[Further reactions]
  FMN => Reduced FMN. Reduced FMN + NADP+ <=> FMN + NADPH + H+ (R05706, EC 1.5.1.38). Catalysed by FMN reductase: ssuE (SGRAN_0507).
  Dimethylallyl diphosphate => Dimethylallyl phosphate. Dimethylallyl diphosphate + H2O <=> Dimethylallyl phosphate + Orthophosphate (R12896, EC 3.6.1.-). Catalysed by ADP-ribose diphosphatase: SGRAN_3143.
